Organism: Selaginella moellendorffii
Source: MapMan bin assignment (PLAZA 5.0)

Genes assigned to this bin (1):
- SMO298G0021

MapMan bin: Photosynthesis > calvin cycle > phosphoribulokinase
Identifier: 1.2.11
Parent bin: Photosynthesis > calvin cycle
